Pyrimidine biosynthesis in Boudabousia tangfeifanii VUL4 3

Genome GCF_001856685.1 (Actinomycetota); 8 of 10 orthologous groups present.

- PyrB, Asparta (COG0540; Hte carbamoyltransferase, catalytic subunit): BK816_RS04340 (WP_071164086.1, 323 aa)
- AllB, Dihydroorotase (COG0044; EC 3.5.2.3): BK816_RS04345 (WP_071164087.1, 432 aa)
  (S)-dihydroorotate + H2O = N-carbamoyl-L-aspartate + H(+)
- PyrD, Dihydroorotate dehydrogenase (COG0167; EC 1.3.5.2): BK816_RS04830 (WP_071164164.1, 345 aa)
  (S)-dihydroorotate + a quinone = orotate + a quinol
- PyrE, Orotate phosphoribosyltransferase (COG0461; EC 2.4.2.10): BK816_RS07365 (WP_071164594.1, 189 aa)
  orotidine 5'-phosphate + diphosphate = orotate + 5-phospho-alpha-D-ribose 1-diphosphate
- PyrF, Orotidine-5'-phosphate decarboxylase (COG0284; EC 4.1.1.23): BK816_RS04360 (WP_071164090.1, 291 aa)
  orotidine 5'-phosphate + H(+) = UMP + CO2
- Adk, Adenylate kinase (COG0563; EC 2.7.4.3): BK816_RS02150 (WP_071163712.1, 188 aa), BK816_RS06990 (WP_156982003.1, 196 aa)
  AMP + ATP = 2 ADP
- PyrH, Uridylate kinase (COG0528; EC 2.7.4.22): BK816_RS05260 (WP_071164239.1, 243 aa)
  UMP + ATP = UDP + ADP
- Ndk, Nucleoside diphosphate kinase (COG0105; EC 2.7.4.6): BK816_RS03840 (WP_071164000.1, 144 aa)
  (1) a ribonucleoside 5'-diphosphate + ATP = a ribonucleoside 5'-triphosphate + ADP. (2) a 2'-deoxyribonucleoside 5'-diphosphate + ATP = a 2'-deoxyribonucleoside 5'-triphosphate + ADP
Not found in this genome: PyrC (COG0418), PyrG (COG0504)
